# Sulfur metabolism - Puccinia triticina (wheat leaf rust)
KEGG pathway ptrc00920
Organism: Puccinia triticina (wheat leaf rust) (Eukaryotes > Fungi > Basidiomycetes > Pucciniomycetes)
Derived from the reference map by orthology, which does not show that the pathway is active here.
Class: Metabolism > Energy metabolism

[Reactions]
  O-Acetyl-L-serine + Hydrogen sulfide => L-Cysteine. O-Acetyl-L-serine + Hydrogen sulfide <=> L-Cysteine + Acetate (R00897, EC 2.5.1.47). Catalysed by cysteine synthase: PtA15_12A293, PtA15_12A297, PtA15_13A219.
  3'-Phosphoadenylyl sulfate => Adenylyl sulfate. 3'-Phosphoadenylyl sulfate + H2O <=> Adenylyl sulfate + Orthophosphate (R00508, EC 3.1.3.7). Catalysed by 3'(2'), 5'-bisphosphate nucleotidase: PtA15_7A685.
  O-Succinyl-L-homoserine + Hydrogen sulfide => Succinate + L-Homocysteine. O-Succinyl-L-homoserine + Hydrogen sulfide <=> L-Homocysteine + Succinate (R01288, EC 2.5.1.48). Catalysed by cystathionine gamma-synthase: PtA15_14A448.
  Thiosulfate => Sulfite. Thiosulfate + Cyanide ion <=> Sulfite + Thiocyanate (R01931, EC 2.8.1.1). Catalysed by thiosulfate/3-mercaptopyruvate sulfurtransferase: PtA15_13A352, PtA15_13A353, PtA15_7A327.
  L-Homoserine => O-Succinyl-L-homoserine. Succinyl-CoA + L-Homoserine <=> CoA + O-Succinyl-L-homoserine (R01777, EC 2.3.1.46). Catalysed by homoserine O-acetyltransferase/O-succinyltransferase: PtA15_17A385, PtA15_7A662, PtA15_8A662.
